IMP biosynthesis via de novo pathway in Aliivibrio salmonicida LFI1238

Class: Purine metabolism. Proteins placed by automatic annotation (unreviewed entries).

Sub-pathway: N(1)-(5-phospho-D-ribosyl)glycinamide from 5-phospho-alpha-D-ribose 1-diphosphate
Step 1 of 2: amidophosphoribosyltransferase (EC 2.4.2.14). Genes: purF (VSAL_I1080, B6EIX1)
  5-phospho-beta-D-ribosylamine + L-glutamate + diphosphate = 5-phospho-alpha-D-ribose 1-diphosphate + L-glutamine + H2O [RHEA:14905]
Step 2 of 2: phosphoribosylamine--glycine ligase (EC 6.3.4.13). Genes: purD (VSAL_I2843, B6ENA9)
  5-phospho-beta-D-ribosylamine + glycine + ATP = N(1)-(5-phospho-beta-D-ribosyl)glycinamide + ADP + phosphate + H(+) [RHEA:17453]

Sub-pathway: N(2)-formyl-N(1)-(5-phospho-D-ribosyl)glycinamide from N(1)-(5-phospho-D-ribosyl)glycinamide (10-formyl THF route)
Step 1 of 1: phosphoribosylglycinamide formyltransferase 1 (EC 2.1.2.2). Genes: purN (VSAL_I2391, B6EJU4)
  N(1)-(5-phospho-beta-D-ribosyl)glycinamide + (6R)-10-formyltetrahydrofolate = N(2)-formyl-N(1)-(5-phospho-beta-D-ribosyl)glycinamide + (6S)-5,6,7,8-tetrahydrofolate + H(+) [RHEA:15053]

Sub-pathway: N(2)-formyl-N(1)-(5-phospho-D-ribosyl)glycinamide from N(1)-(5-phospho-D-ribosyl)glycinamide (formate route)
Step 1 of 1: phosphoribosylglycinamide formyltransferase 2 (EC 6.3.1.21). Genes: purT (VSAL_I1686, B6EMI5)
  N(1)-(5-phospho-beta-D-ribosyl)glycinamide + formate + ATP = N(2)-formyl-N(1)-(5-phospho-beta-D-ribosyl)glycinamide + ADP + phosphate + H(+) [RHEA:24829]

Sub-pathway: 5-amino-1-(5-phospho-D-ribosyl)imidazole from N(2)-formyl-N(1)-(5-phospho-D-ribosyl)glycinamide
Step 1 of 2: phosphoribosylformylglycinamidine synthase (EC 6.3.5.3). Genes: purL (VSAL_I0750, B6EH08)
  N(2)-formyl-N(1)-(5-phospho-beta-D-ribosyl)glycinamide + L-glutamine + ATP + H2O = 2-formamido-N(1)-(5-O-phospho-beta-D-ribosyl)acetamidine + L-glutamate + ADP + phosphate + H(+) [RHEA:17129]

Sub-pathway: 5-amino-1-(5-phospho-D-ribosyl)imidazole-4-carboxylate from 5-amino-1-(5-phospho-D-ribosyl)imidazole (N5-CAIR route)
Step 1 of 2: 5-(carboxyamino)imidazole ribonucleotide synthase (EC 6.3.4.18). Genes: purK (VSAL_I0080, B6EP26)
  5-amino-1-(5-phospho-beta-D-ribosyl)imidazole + hydrogencarbonate + ATP = 5-carboxyamino-1-(5-phospho-D-ribosyl)imidazole + ADP + phosphate + 2 H(+) [RHEA:19317]
Step 2 of 2: 5-(carboxyamino)imidazole ribonucleotide mutase (EC 5.4.99.18). Genes: purE (VSAL_I0081, B6EP27)
  5-carboxyamino-1-(5-phospho-D-ribosyl)imidazole + H(+) = 5-amino-1-(5-phospho-D-ribosyl)imidazole-4-carboxylate [RHEA:13193]

Sub-pathway: 5-amino-1-(5-phospho-D-ribosyl)imidazole-4-carboxamide from 5-amino-1-(5-phospho-D-ribosyl)imidazole-4-carboxylate
Step 2 of 2: adenylosuccinate lyase (EC 4.3.2.2). Genes: purB (VSAL_I2195, B6EIL0)
  (2S)-2-[5-amino-1-(5-phospho-beta-D-ribosyl)imidazole-4-carboxamido]succinate = 5-amino-1-(5-phospho-beta-D-ribosyl)imidazole-4-carboxamide + fumarate [RHEA:23920]
  N(6)-(1,2-dicarboxyethyl)-AMP = fumarate + AMP [RHEA:16853]

Sub-pathway: formate from 10-formyl-5,6,7,8-tetrahydrofolate
Step 1 of 1: formyltetrahydrofolate deformylase (EC 3.5.1.10). Genes: purU (VSAL_I0912, B6EI15)
  (6R)-10-formyltetrahydrofolate + H2O = (6S)-5,6,7,8-tetrahydrofolate + formate + H(+) [RHEA:19833]
